Organism: Weissella oryzae SG25. Proteins placed by automatic annotation (unreviewed entries).

Sub-pathway: FMN from riboflavin (ATP route)
Step 1 of 1: riboflavin kinase (EC 2.7.1.26); FAD synthase (EC 2.7.7.2). Genes: WOSG25_021160 (A0A069CSA1)
  riboflavin + ATP = FMN + ADP + H(+) [RHEA:14357]
  FMN + ATP + H(+) = FAD + diphosphate [RHEA:17237]

Pathway: FMN biosynthesis (cofactor biosynthesis) in Weissella oryzae SG25.
